Organism: Rattus norvegicus (translated from human by orthology)
Evidence: text mining, prediction, high-throughput screens or automatic expansion of pathway diagrams; not curated as such by hand

Text-mined or predicted regulation:
Transcription factors without a cited paper, each regulates transcription of [this gene product]: A0A0A0MY02, A0A0G2JSI8, A0A0G2JXN7, A0A8I5ZJF5, A0A8I5ZMQ8, A0A8I5ZMT2, A0A8I5ZPH2, A0A8I5ZRK7, A0A8I5ZW83, A0A8I5ZY95, A0A8I6ADX8, A0A8I6AE94, A0A8I6AEB9, A0A8I6AKC1, A0A8I6AMA1, A0A8I6APA0, A0A8I6GBK7, A6HB98, A6HC66, A6HID6, A6HIJ2, A6HJ62, A6HL66, A6HRJ3, A6HTZ6, A6I0N3, A6IHA5, A6IHU9, A6ILF7, A6IQQ6, A6IUK8, A6IXY6, A6JCE7, A6JDG0, A6JIQ4, A6JL60, A6JL80, A6JMJ5, A6JX14, A6JXS1, A6K0R2, A6K2T4, A6K4S7, A6K7B1, A6KC47, A6KCI3, A6KIC0, Adnp, Arid2, Arid3a, Arnt, Ascl1, Atf2, Atf4, Atf7, B0BMU5, Bach2, Batf, Bcl11a, Bcl6, Bhlhe40, Bmal1, Brf2, Cdx2, Cebpb, Cebpd, Cebpz, Clock, Creb1, Creb3l1, Crem, Cux1, E2f5, E2f6, Ebf1, Egr1, Ehf, Elf3, Elf5, Elk1, Eomes, Epas1, Esr1, Esr2, Esrra, Etv1, Etv4, Etv6, F7EYG9, Fli1, Fosl1, Fosl2, Foxa1, Foxj2, Foxk2, Foxm1, Foxo1, Foxp2, Gata1, Gata2, Gata3, Gata4, Gata6, Grhl2, Gtf2b, Hes1, Hhex, Hinfp, Hmbox1, Hnf1b, Hnf4a, Hnf4g, Hoxb7, Ikzf1, Irf1, Irf2, Irf9, Jun, Jund, Kdm5b, Klf1, Klf5, Klf6, Kmt2a, Lef1, Lhx2, Lyl1, Maf, Mafb, Maff, Mafg, Max, Mbd2, Mbd3, Mbd4, Mef2a, Mef2c, Meis1, Meis2, Mitf, Mnt, Mxi1, Myc, Mynn, Myod1, Ncoa2, Ncoa3, Neurod1, Nfatc1, Nfe2, Nfe2l1, Nfe2l2, Nfic, Nfkb1, Nfkb2, Nfyb, Nme2, Nr1h2, Nr1h3, Nr2c2, Nr2f1, Nr2f2, Nr2f6, Nr3c1, Nr4a1, Nr5a2, Nrf1, Nrif1, Onecut1, Otx2, Pax5, Pax6, Pax8, Pdx1, Pgr, Pknox1, Pou2f1, Pou4f2, Prdm1, Prdm14, Prox1, Q6MG87, Rara, Rbpj, Rela, Relb, Rfx2, Runx1, Runx2, Runx3, Rxra, Satb1, Setdb1, Smad1, Smad3, Smad4, Smad5, Snai2, Sox10, Sox11, Sox13, Sox6, Sox9, Sp1, Sp2, Sp4, Spi1, Srebf1, Srebf2, Stat5b, Tal1, Tcf12, Tcf3, Tcf7, Tcf7l2, Tead2, Tead4, Terf1, Terf2, Tfap2a, Tfap2c, Tfdp1, Tgif2, Thap1, Tp53, Tp63, Twist1, Yy1, Zbtb7a, Zc3h8, Zeb1, Zeb2, Zfp1007l1, Zfp273l-ps1, Zfp318, Zfp644, Zfp658, Zfx, Zhx2, Zkscan1, Znf24, Znf740, Znf750, Zzz3 [ReMap, DoRothEA confidence D]; A0A0G2K331 [ARACNe-GTEx, JASPAR, ReMap, DoRothEA confidence B]; A0A0G2K7Q3, Znf143 [HOCOMOCO, ReMap, DoRothEA confidence C]; A6IYS9 [ARACNe-GTEx, HOCOMOCO, ReMap, DoRothEA confidence B]; Atf3, Nfya [JASPAR, ReMap, DoRothEA confidence C]; Ets1, Fos, Foxp1 [PAZAR, ReMap, DoRothEA confidence B]; Hsf1, Irf3, Maz, Mbd1, Snapc4, Tbp, Usf2, Zfp263 [ARACNe-GTEx, ReMap, DoRothEA confidence C]; Six5 [ENCODE-proximal, ReMap, DoRothEA confidence D]

Target: A0A8I6GLQ3
Identifier: A0A8I6GLQ3